Transport, extracellular in Vibrio tritonius JCM 16456
Subsystem of EMBL GEMs Vibrio tritonius JCM 16456, a genome-scale metabolic model of Vibrio tritonius JCM 16456. It holds 44 reactions and 33 genes.
The model file names no subsystems; reactions are grouped by the subsystem or pathway that their identifiers have in BiGG, VMH, KEGG or MetaCyc, so a group may be only a fragment of its pathway.

1. Acetaldehyde reversible transport
   Acetaldehyde [extracellular space] <=> Acetaldehyde [cytosol]
   Genes: none (spontaneous)

2. Adenine transport in via proton symport
   Adenine [extracellular space] + H+ [extracellular space] => Adenine [cytosol] + H+ [cytosol]
   Genes: WP_068715526.1

3. L alanine reversible transport via proton symport
   L-Alanine [extracellular space] + H+ [extracellular space] <=> L-Alanine [cytosol] + H+ [cytosol]
   Genes: WP_068712210.1 or WP_068714699.1 or WP_068718106.1 or WP_068718680.1

4. Alanine-Sodium symporter
   L-Alanine [extracellular space] + Sodium [extracellular space] => L-Alanine [cytosol] + Sodium [cytosol]
   Genes: WP_068713681.1 or WP_068718680.1

5. L-asparate transport via proton symport (3 H)
   L-Aspartate [extracellular space] + 3 H+ [extracellular space] => L-Aspartate [cytosol] + 3 H+ [cytosol]
   Genes: WP_068718425.1

6. Benzoate transport (diffusion)
   Benzoate [extracellular space] <=> Benzoate [cytosol]
   Genes: none (spontaneous)

7. Choline transport via proton symport
   Choline [extracellular space] + H+ [extracellular space] <=> Choline [cytosol] + H+ [cytosol]
   Genes: WP_068716580.1

8. Citrate transport via sodium symport
   Citrate [extracellular space] + Sodium [extracellular space] => Citrate [cytosol] + Sodium [cytosol]
   Genes: WP_068714683.1

9. CO2 transporter via diffusion
   CO2 [extracellular space] <=> CO2 [cytosol]
   Genes: none (spontaneous)

10. Deoxyadenosine transport in via proton symport
   Deoxyadenosine [extracellular space] + H+ [extracellular space] => Deoxyadenosine [cytosol] + H+ [cytosol]
   Genes: WP_068712223.1 or WP_068713207.1

11. Deoxycytidine transport in via proton symport
   Deoxycytidine [extracellular space] + H+ [extracellular space] => Deoxycytidine [cytosol] + H+ [cytosol]
   Genes: WP_068712223.1 or WP_068713207.1

12. Deoxyuridine transport in via proton symport
   Deoxyuridine [extracellular space] + H+ [extracellular space] => Deoxyuridine [cytosol] + H+ [cytosol]
   Genes: WP_068712223.1 or WP_068713207.1

13. Formate transport via diffusion
   Formate [extracellular space] <=> Formate [cytosol]
   Genes: WP_068713392.1

14. Fumarate transport via proton symport (3 H)
   Fumarate [extracellular space] + 3 H+ [extracellular space] => Fumarate [cytosol] + 3 H+ [cytosol]
   Genes: WP_068718425.1

15. D-glucose transport in via proton symport
   D-Glucose [extracellular space] + H+ [extracellular space] => D-Glucose [cytosol] + H+ [cytosol]
   Genes: WP_068711643.1

16. Glyceraldehyde facilitated diffusion
   D-Glyceraldehyde [extracellular space] <=> D-Glyceraldehyde [cytosol]
   Genes: WP_068718187.1

17. Glycerol transport via channel
   Glycerol [cytosol] <=> Glycerol [extracellular space]
   Genes: WP_068718187.1

18. Glycine reversible transport via proton symport
   Glycine [extracellular space] + H+ [extracellular space] <=> Glycine [cytosol] + H+ [cytosol]
   Genes: WP_068712210.1 or WP_068718680.1

19. Guanine reversible transport via proton symport
   Guanine [extracellular space] + H+ [extracellular space] => Guanine [cytosol] + H+ [cytosol]
   Genes: WP_068715526.1

20. H2O transport via diffusion
   H2O [extracellular space] <=> H2O [cytosol]
   Genes: none (spontaneous)

21. H2St
   Hydrogen sulfide [extracellular space] <=> Hydrogen sulfide [cytosol]
   Genes: none (spontaneous)

22. Potassium reversible transport  via proton symport
   H+ [extracellular space] + Potassium [extracellular space] => H+ [cytosol] + Potassium [cytosol]
   Genes: WP_068711319.1 or WP_068713816.1 or WP_068715784.1 or WP_068718670.1 or (WP_068718668.1 and WP_068718670.1)

23. Malate transport via proton symport (3 H)
   3 H+ [extracellular space] + L-Malate [extracellular space] => 3 H+ [cytosol] + L-Malate [cytosol]
   Genes: WP_068718425.1

24. Alpha ketoglutaratemalate transporter
   2-Oxoglutarate [cytosol] + L-Malate [extracellular space] <=> L-Malate [cytosol] + 2-Oxoglutarate [extracellular space]
   Genes: WP_068713524.1

25. 2 oxoglutarate reversible transport via symport
   2-Oxoglutarate [extracellular space] + H+ [extracellular space] <=> 2-Oxoglutarate [cytosol] + H+ [cytosol]
   Genes: WP_068713524.1

26. Melibiose transport in via symport
   H+ [extracellular space] + Melibiose [extracellular space] => H+ [cytosol] + Melibiose [cytosol]
   Genes: WP_068715903.1

27. Sodium proton antiporter  HNA is 11
   Sodium [cytosol] + H+ [extracellular space] => H+ [cytosol] + Sodium [extracellular space]
   Genes: WP_068715507.1

28. Sodium proton antiporter (H:NA is 1.5)
   2 Sodium [cytosol] + 3 H+ [extracellular space] => 3 H+ [cytosol] + 2 Sodium [extracellular space]
   Genes: WP_068714131.1 or WP_068714249.1

29. Ammonia reversible transport
   Ammonium [extracellular space] <=> Ammonium [cytosol]
   Genes: WP_068717437.1 (can also be spontaneous)

30. O2 transport  diffusion
   O2 [extracellular space] <=> O2 [cytosol]
   Genes: none (spontaneous)

31. Phosphate reversible transport via symport
   H+ [extracellular space] + Phosphate [extracellular space] <=> H+ [cytosol] + Phosphate [cytosol]
   Genes: WP_068715058.1 or WP_068716170.1

32. Pantothenate reversible transport via proton symport
   H+ [extracellular space] + (R)-Pantothenate [extracellular space] <=> H+ [cytosol] + (R)-Pantothenate [cytosol]
   Genes: WP_068718640.1

33. Pantothenate sodium symporter
   Sodium [extracellular space] + (R)-Pantothenate [extracellular space] <=> Sodium [cytosol] + (R)-Pantothenate [cytosol]
   Genes: WP_068711647.1

34. L proline reversible transport via proton symport
   H+ [extracellular space] + L-Proline [extracellular space] <=> H+ [cytosol] + L-Proline [cytosol]
   Genes: WP_068718941.1

35. Na+/Proline-L symporter
   Sodium [extracellular space] + L-Proline [extracellular space] => Sodium [cytosol] + L-Proline [cytosol]
   Genes: WP_068718941.1

36. L-serine via sodium symport
   Sodium [extracellular space] + L-Serine [extracellular space] => Sodium [cytosol] + L-Serine [cytosol]
   Genes: WP_068716206.1

37. SO4t4 2
   2 Sodium [extracellular space] + Sulfate [extracellular space] => 2 Sodium [cytosol] + Sulfate [cytosol]
   Genes: WP_068717244.1

38. Spermidine transport out via proton antiport
   Spermidine [cytosol] + H+ [extracellular space] => H+ [cytosol] + Spermidine [extracellular space]

39. Succintate transport via proton symport (3 H)
   3 H+ [extracellular space] + Succinate [extracellular space] => 3 H+ [cytosol] + Succinate [cytosol]
   Genes: WP_068718425.1

40. Succinate transport via proton symport
   H+ [extracellular space] + Succinate [extracellular space] <=> H+ [cytosol] + Succinate [cytosol]
   Genes: WP_068713524.1

41. L-threonine  via sodium symport
   Sodium [extracellular space] + L-Threonine [extracellular space] => Sodium [cytosol] + L-Threonine [cytosol]
   Genes: WP_068716206.1

42. Uracil transport via facilated diffusion
   Uracil [extracellular space] <=> Uracil [cytosol]
   Genes: WP_068712516.1

43. Urea transport via facilitate diffusion
   Urea [extracellular space] <=> Urea [cytosol]
   Genes: WP_068718187.1

44. Uridine transport in via proton symport
   H+ [extracellular space] + Uridine [extracellular space] => H+ [cytosol] + Uridine [cytosol]
   Genes: WP_068712223.1 or WP_068713207.1